A KEGG organism pathway
Organism: Weissella ceti WS74 (Prokaryotes > Bacteria > Bacilli > Weissella)
The steps and any description are KEGG's general ones. This genome's genes are matched to them by orthology.

## Genes
WS74_1312: Cysteine transport protein (ABC superfamily,peri_bind) [K02424]
WS74_0491: RNA polymerase sigma factor SigA [K03086]

This pathway is Flagellar assembly - Weissella ceti WS74.
KEGG pathway wct02040
Class: Cellular Processes > Cell motility
